A KEGG organism pathway
Organism: Amphiura filiformis (Eukaryotes > Animals > other Deuterostomes > Echinoderms)
Derived from the reference map by orthology, which does not show that the pathway is active here.
Only part of this genome's gene assignments is listed here.

Genes
- 140165862: translation initiation factor 2 subunit 1 [K03237]
- 140136316: translation initiation factor 2 subunit 2 [K03238]
- 140164637: translation initiation factor eIF-2B subunit alpha [K03239]
- 140171976: translation initiation factor eIF-2B subunit epsilon [K03240]
- 140146208: translation initiation factor eIF-2B subunit gamma [K03241]
- 140157572: translation initiation factor 2 subunit 3 [K03242]
- 140163012: translation initiation factor eIF-2B subunit delta [K03680]
- 140141560: translation initiation factor eIF-2B subunit beta [K03754]
- 140148795: molecular chaperone DnaK [K04043]
- 140167545: molecular chaperone HtpG [K04079]
- 140167875: serine/threonine-protein kinase mTOR [K07203; EC 2.7.11.1]
- 140157690: regulatory associated protein of mTOR [K07204]
- 140153175: putative glutathione-specific gamma-glutamylcyclotransferase 2 [K07232; EC 4.3.2.7]
- 140153176: putative glutathione-specific gamma-glutamylcyclotransferase 2 [K07232; EC 4.3.2.7]
- 140148564: target of rapamycin complex subunit LST8 [K08266]
- 140158913: ATP-dependent Lon protease [K08675; EC 3.4.21.53]
- 140162857: eukaryotic translation initiation factor 2-alpha kinase 3 [K08860; EC 2.7.11.1]
- 140151328: telomere length regulation protein [K11137]
- 140152960: eukaryotic translation initiation factor 2-alpha kinase 4 [K16196; EC 2.7.11.1]
- 140165865: DEP domain-containing mTOR-interacting protein [K20402]
- 140157935: TELO2-interacting protein 1 [K20403]
- 140164968: coiled-coil-helix-coiled-coil-helix domain-containing protein 2 [K22758]
- 140166372: metalloendopeptidase OMA1, mitochondrial [K23010; EC 3.4.24.-]

Name of this pathway: Integrated stress response (ISR) signaling pathway - Amphiura filiformis
KEGG pathway afil04156
Class: Cellular Processes > Cell growth and death
